# Phosphotransferase system (PTS) - Leptothrix cholodnii
KEGG pathway lch02060
Organism: Leptothrix cholodnii (Prokaryotes > Bacteria > Betaproteobacteria > Leptothrix)
Projected from a reference pathway through KEGG orthologs, so not all of it need apply to this organism.
Class: Environmental Information Processing > Membrane transport

Interactions and regulation (reference wiring, genes placed by orthology):
  Key: -> activation, -| inhibition, => induced expression, =| repressed expression, --- binding, -+- dissociation, ..> indirect effect, -/- lost interaction, ... state change.
  Lcho_1033 [ptsI] -> Lcho_1031 [ptsH] (phosphorylation)
  Lcho_1031 [ptsH] -> Lcho_1030 [manXa] (phosphorylation)
  Lcho_1030 [manXa] is linked to D-Mannose 6-phosphate (relation type not given)
  D-Mannose is linked to Lcho_1030 [manXa] (relation type not given)
  Nitrogen is linked to Lcho_0472 [ptsN] (relation type not given)

Genes:
  Lcho_1033: phosphoenolpyruvate-protein phosphotransferase [K08483; EC 2.7.3.9]
  Lcho_1031: Phosphotransferase system, phosphocarrier protein HPr [K02784]
  Lcho_1030: PTS system fructose subfamily IIA component [K02793; EC 2.7.1.191]
  Lcho_0472: putative PTS IIA-like nitrogen-regulatory protein PtsN [K02806; EC 2.7.1.-]
